Fatty acid biosynthesis in Pseudooceanicola nitratireducens

Class: Lipid metabolism. Proteins placed by automatic annotation (unreviewed entries).

Member: enoyl-[acyl-carrier-protein] reductase (NADH) (EC 1.3.1.9). Genes: SAMN05421762_1839 (A0A1I1L9K7), SAMN05421762_3089 (A0A1I1NQH7)
  a 2,3-saturated acyl-[ACP] + NAD(+) = a (2E)-enoyl-[ACP] + NADH + H(+) [RHEA:10240]
Member: beta-ketoacyl-[acyl-carrier-protein] synthase III (EC 2.3.1.180). Genes: fabH (SAMN05421762_2060, A0A1I1LZV9)
  malonyl-[ACP] + acetyl-CoA + H(+) = 3-oxobutanoyl-[ACP] + CO2 + CoA [RHEA:12080]
Member: 3-hydroxyacyl-[acyl-carrier-protein] dehydratase (EC 4.2.1.59). Genes: SAMN05421762_3094 (A0A1I1NQH5)
  a (3R)-hydroxyacyl-[ACP] = a (2E)-enoyl-[ACP] + H2O [RHEA:13097]
Member: 3-oxoacyl-[acyl-carrier-protein] reductase (EC 1.1.1.100). Genes: SAMN05421762_1816 (A0A1I1L7N8)
  a (3R)-hydroxyacyl-[ACP] + NADP(+) = a 3-oxoacyl-[ACP] + NADPH + H(+) [RHEA:17397]
Member: beta-ketoacyl-[acyl-carrier-protein] synthase I (EC 2.3.1.41); beta-ketoacyl-[acyl-carrier-protein] synthase II (EC 2.3.1.179). Genes: SAMN05421762_1657 (A0A1I1KVL9)
  a fatty acyl-[ACP] + malonyl-[ACP] + H(+) = a 3-oxoacyl-[ACP] + holo-[ACP] + CO2 [RHEA:22836]
  (9Z)-hexadecenoyl-[ACP] + malonyl-[ACP] + H(+) = 3-oxo-(11Z)-octadecenoyl-[ACP] + holo-[ACP] + CO2 [RHEA:55040]
Other members. Genes: SAMN05421762_1527 (A0A1I1KL94), acpP (SAMN05421762_1655, A0A1I1KWX5), SAMN05421762_3742 (A0A1I1QR77)
